AGORA2 Blautia luti ERR1022379: Reactions with no subsystem
Organism: Blautia luti ERR1022379
6 reactions and 17 genes.

1. ATP synthase (four protons for one ATP), EC 3.6.3.14
   ADP [cytosol] + 4 H+ [extracellular space] + phosphate [cytosol] → ATP [cytosol] + H2O [cytosol] + 3 H+ [cytosol]
   Genes: (ERR1022379.contigs.RAST.CDS.544 or ERR1022379.contigs.RAST.CDS.4049) and (ERR1022379.contigs.RAST.CDS.545 or ERR1022379.contigs.RAST.CDS.4048) and (ERR1022379.contigs.RAST.CDS.542 or ERR1022379.contigs.RAST.CDS.4051) and unknown genes and (ERR1022379.contigs.RAST.CDS.543 or ERR1022379.contigs.RAST.CDS.4050) and (ERR1022379.contigs.RAST.CDS.4052 or ERR1022379.contigs.RAST.CDS.541) and ERR1022379.contigs.RAST.CDS.537

2. cytochrome oxidase bd (ubiquinol-8: 2 protons), EC 1.10.3.14
   2 H+ [cytosol] + 0.5 O2 [cytosol] + Ubiquinol-8 [cytosol] → H2O [cytosol] + 2 H+ [extracellular space] + Ubiquinone-8 [cytosol]
   Genes: unknown gene and (ERR1022379.contigs.RAST.CDS.1948 or ERR1022379.contigs.RAST.CDS.1758) and (ERR1022379.contigs.RAST.CDS.1949 or ERR1022379.contigs.RAST.CDS.3735) and unknown genes

3. NADH dehydrogenase (menaquinone-8 & 0 protons), EC 1.6.5.3
   H+ + Menaquinone 8 + NADH → Menaquinol 8 + NAD+  (cytosol)
   Genes: ERR1022379.contigs.RAST.CDS.339 or ERR1022379.contigs.RAST.CDS.2885

4. NADH dehydrogenase (ubiquinone-8 ), EC 1.6.5.3
   H+ + NADH + Ubiquinone-8 → NAD+ + Ubiquinol-8  (cytosol)
   Genes: ERR1022379.contigs.RAST.CDS.2885 or ERR1022379.contigs.RAST.CDS.339

5. NADH dehydrogenase (demethylmenaquinone-8 & 0 protons), EC 1.6.5.3
   2-Demethylmenaquinone 8 + H+ + NADH → 2-Demethylmenaquinol 8 + NAD+  (cytosol)
   Genes: ERR1022379.contigs.RAST.CDS.339 or ERR1022379.contigs.RAST.CDS.2885

6. bio1
   0.0030965 10-Formyltetrahydrofolate + 0.0030965 2-Demethylmenaquinone 8 + 0.0030965 5-Methyltetrahydrofolate + 0.0030965 acyl carrier protein + 0.025011 Peptidoglycan polymer (n subunits) + 0.0030965 Adenosylcobalamin + 0.42793 L-alanine + 0.0030965 S-Adenosyl-L-methionine + 0.2467 L-arginine + 0.20083 L-asparagine + 0.20083 L-aspartate + 40.1102 ATP + 0.0030965 calcium(2+) + 0.0030965 Chloride + 0.010648 cardiolipin (tetraoctadecanoyl, n-C18:0) + 0.010648 cardiolipin (14-methyl-hexadecanoyl, anteiso-C17) + 0.010648 cardiolipin (15-methyl-hexadecanoyl, iso-C17) + 0.0030965 CoA + 0.0030965 Co2+ + 0.084104 CTP + 0.0030965 Cu2+ + 0.076147 L-cysteine + 0.018701 dATP + 0.013343 dCTP + 0.013343 dGTP + DNA replication + 0.018701 dTTP + 0.0030965 FAD + 0.0030965 Fe2+ + 0.0030965 Fe3+ + 0.21909 L-glutamine + 0.21909 L-glutamate + 0.50987 Glycine + 0.001806 glycerol teichoic acid (n=45), linked, unsubstituted + 0.001806 glycerol teichoic acid (n=45), linked, D-ala substituted + 0.001806 glycerol teichoic acid (n=45), linked, glucose substituted + 0.0030965 Reduced glutathione + 0.13541 GTP + 35.5403 H2O + 0.079264 L-histidine + 0.2418 L-isoleucine + 0.0030965 potassium + 0.37539 L-leucine + 0.28544 L-lysine + 0.1278 L-methionine + 0.0030965 magnesium + 0.0030965 Mn2+ + 0.0030965 Menaquinone 8 + 0.0030965 NAD+ + 0.0030965 NADP+ + 0.010648 phosphatidylethanolamine (dioctadecanoyl, n-C18:0) + 0.010648 Phosphatidylethanolamine (14-methyl-hexadecanoyl, anteiso-C17) + 0.010648 Phosphatidylethanolamine (15-methyl-hexadecanoyl, iso-C17) + 0.010648 Phosphatidylglycerol (dioctadecanoyl, n-C18:0) + 0.010648 Phosphatidylglycerol (14-methyl-hexadecanoyl, anteiso-C17) + 0.010648 Phosphatidylglycerol (15-methyl-hexadecanoyl, iso-C17) + 0.15452 L-phenylalanine + 0.0030965 Protoheme + 0.18435 L-proline + Protein biosynthesis + 0.0030965 Putrescine + 0.0030965 Pyridoxal 5-phosphate + 0.0030965 Ubiquinone-8 + 0.0030965 Riboflavin + RNA transcription + 0.17946 L-serine + 0.0030965 Siroheme + 0.0030965 sulfate + 0.0030965 Spermidine + 0.001885 minor teichoic acid (acetylgalactosamine glucose phosphate, n=30) + 0.001806 teichuronic acid (GlcA + GalNac, 45 repeating unit) + 0.0030965 5,6,7,8-Tetrahydrofolate + 0.0030965 Thiamine diphosphate + 0.21107 L-threonine + 0.047202 L-tryptophan + 0.12068 L-tyrosine + 0.025011 Undecaprenyl diphosphate + 0.001806 UDP-D-glucuronate + 0.090832 UTP + 0.35223 L-valine + 0.0030965 Zinc → 0.025011 Peptidoglycan polymer (n-1 subunits) + 40 ADP + 0.0030965 apoprotein + Produced biomass + 0.0030965 Cobinamide + 0.0030965 5,6-Dimethylbenzimidazole + 40 H+ + 39.9969 phosphate + 0.48461 Diphosphate  (cytosol)

Genes: ERR1022379.contigs.RAST.CDS.544, ERR1022379.contigs.RAST.CDS.4049, ERR1022379.contigs.RAST.CDS.545, ERR1022379.contigs.RAST.CDS.4048, ERR1022379.contigs.RAST.CDS.542, ERR1022379.contigs.RAST.CDS.4051, ERR1022379.contigs.RAST.CDS.543, ERR1022379.contigs.RAST.CDS.4050, ERR1022379.contigs.RAST.CDS.4052, ERR1022379.contigs.RAST.CDS.541, ERR1022379.contigs.RAST.CDS.537, ERR1022379.contigs.RAST.CDS.1948, ERR1022379.contigs.RAST.CDS.1758, ERR1022379.contigs.RAST.CDS.1949, ERR1022379.contigs.RAST.CDS.3735, ERR1022379.contigs.RAST.CDS.339, ERR1022379.contigs.RAST.CDS.2885